One subsystem of EMBL GEMs Gordonia hydrophobica NBRC 16057, a genome-scale metabolic model of Gordonia hydrophobica NBRC 16057: 73 reactions and 18 genes.
The model file names no subsystems; reactions are grouped by the subsystem or pathway that their identifiers have in BiGG, VMH, KEGG or MetaCyc, so a group may be only a fragment of its pathway.

1. 2-acyl-glycerophospho-ethanolamine acyltransferase (n-C12:0)
   2-Acyl-sn-glycero-3-phosphoethanolamine (n-C12:0) + ATP + Dodecanoate (n-C12:0) => AMP + Phosphatidylethanolamine (didodecanoyl, n-C12:0) + Diphosphate  (cytosol)
   Genes: WP_084247403.1

2. 2-acyl-glycerophospho-ethanolamine acyltransferase (n-C14:0)
   2-Acyl-sn-glycero-3-phosphoethanolamine (n-C14:0) + ATP + Tetradecanoate (n-C14:0) => AMP + Phosphatidylethanolamine (ditetradecanoyl, n-C14:0) + Diphosphate  (cytosol)
   Genes: WP_084247403.1

3. 2-acyl-glycerophospho-glycerol acyltransferase (n-C12:0)
   2-Acyl-sn-glycero-3-phosphoglycerol (n-C12:0) + ATP + Dodecanoate (n-C12:0) => AMP + Phosphatidylglycerol (didodecanoyl, n-C12:0) + Diphosphate  (cytosol)
   Genes: WP_084247403.1

4. 2-acyl-glycerophospho-glycerol acyltransferase (n-C14:0)
   2-Acyl-sn-glycero-3-phosphoglycerol (n-C14:0) + ATP + Tetradecanoate (n-C14:0) => AMP + Phosphatidylglycerol (ditetradecanoyl, n-C14:0) + Diphosphate  (cytosol)
   Genes: WP_084247403.1

5. Aldose reductase (acetol)
   Acetol + H+ + Nicotinamide adenine dinucleotide - reduced => (R)-Propane-1,2-diol + Nicotinamide adenine dinucleotide  (cytosol)

6. Diacylglycerol kinase (n-C12:0)
   1,2-Diacyl-sn-glycerol (didodecanoyl, n-C12:0) + ATP => ADP + H+ + 1,2-didodecanoyl-sn-glycerol 3-phosphate  (cytosol)

7. CDP-diacylglycerol synthetase (n-C12:0), EC 2.7.7.41
   CTP + H+ + 1,2-didodecanoyl-sn-glycerol 3-phosphate => CDP-1,2-didodecanoylglycerol + Diphosphate  (cytosol)
   Genes: WP_066167987.1

8. CDP-Diacylglycerol pyrophostatase (n-C12:0), EC 3.6.1.26
   CDP-1,2-didodecanoylglycerol + H2O => CMP + 2 H+ + 1,2-didodecanoyl-sn-glycerol 3-phosphate  (cytosol)

9. Diacylglycerol kinase (n-C14:0)
   1,2-Diacyl-sn-glycerol (ditetradecanoyl, n-C14:0) + ATP => ADP + H+ + 1,2-ditetradecanoyl-sn-glycerol 3-phosphate  (cytosol)

10. CDP-diacylglycerol synthetase (n-C14:0), EC 2.7.7.41
   CTP + H+ + 1,2-ditetradecanoyl-sn-glycerol 3-phosphate => CDP-1,2-ditetradecanoylglycerol + Diphosphate  (cytosol)
   Genes: WP_066167987.1

11. CDP-Diacylglycerol pyrophostatase (n-C14:0), EC 3.6.1.26
   CDP-1,2-ditetradecanoylglycerol + H2O => CMP + 2 H+ + 1,2-ditetradecanoyl-sn-glycerol 3-phosphate  (cytosol)

12. Diacylglycerol kinase (n-C18:0)
   1,2-Diacyl-sn-glycerol (dioctadecanoyl, n-C18:0) + ATP => ADP + H+ + 1,2-dioctadecanoyl-sn-glycerol 3-phosphate  (cytosol)

13. CDP-diacylglycerol synthetase (n-C18:0), EC 2.7.7.41
   CTP + H+ + 1,2-dioctadecanoyl-sn-glycerol 3-phosphate => CDP-1,2-dioctadecanoylglycerol + Diphosphate  (cytosol)
   Genes: WP_066167987.1

14. Phosphatidylserine syntase (n-C18:0), EC 2.7.8.8
   CDP-1,2-dioctadecanoylglycerol + L-Serine => CMP + H+ + Phosphatidylserine (dioctadecanoyl, n-C18:0)  (cytosol)
   Genes: WP_066168987.1

15. Phosphatidylserine decarboxylase (n-C18:0), EC 4.1.1.65
   H+ + Phosphatidylserine (dioctadecanoyl, n-C18:0) => CO2 + Phosphatidylethanolamine (dioctadecanoyl, n-C18:0)  (cytosol)
   Genes: WP_066168985.1

16. Lysophospholipase L2 (2-acylglycerophosphotidate, n-C14:1), EC 3.1.1.5
   2-tetradec-7-enoyl-sn-glycerol 3-phosphate + H2O => Glycerol 3-phosphate + 2 H+ + Tetradecenoate (n-C14:1)  (cytosol)

17. Glycerol-3-phosphate acyltransferase (C14:1), EC 2.3.1.15
   Glycerol 3-phosphate + Cis-tetradec-7-enoyl-[acyl-carrier protein] (n-C14:1) => 1-tetradec-7-enoyl-sn-glycerol 3-phosphate + Acyl carrier protein  (cytosol)

18. 1-tetradec-7-enoyl-sn-glycerol 3-phosphate O-acyltransferase (n-C14:1), EC 2.3.1.51
   1-tetradec-7-enoyl-sn-glycerol 3-phosphate + Cis-tetradec-7-enoyl-[acyl-carrier protein] (n-C14:1) => Acyl carrier protein + 1,2-ditetradec-7-enoyl-sn-glycerol 3-phosphate  (cytosol)
   Genes: WP_084247403.1

19. Glycerol-3-phosphate acyltransferase (C16:0), EC 2.3.1.15
   Glycerol 3-phosphate + Palmitoyl-ACP (n-C16:0ACP) => 1-hexadecanoyl-sn-glycerol 3-phosphate + Acyl carrier protein  (cytosol)
   Genes: WP_066169628.1

20. 1-hexadecanoyl-sn-glycerol 3-phosphate O-acyltransferase (n-C16:0), EC 2.3.1.51
   1-hexadecanoyl-sn-glycerol 3-phosphate + Palmitoyl-ACP (n-C16:0ACP) => Acyl carrier protein + 1,2-dihexadecanoyl-sn-glycerol 3-phosphate  (cytosol)
   Genes: WP_066162775.1 or WP_066165033.1 or WP_066169488.1 or WP_084247403.1

21. CDP-diacylglycerol synthetase (n-C16:0), EC 2.7.7.41
   CTP + H+ + 1,2-dihexadecanoyl-sn-glycerol 3-phosphate => CDP-1,2-dihexadecanoylglycerol + Diphosphate  (cytosol)
   Genes: WP_066167987.1 or WP_066168058.1

22. CDPPT160
   CDP-1,2-dihexadecanoylglycerol + Myo-Inositol => CMP + H+ + Phosphatidyl 1D myo inositol  (cytosol)
   Genes: WP_066167570.1

23. Phosphatidylserine syntase (n-C16:0), EC 2.7.8.8
   CDP-1,2-dihexadecanoylglycerol + L-Serine => CMP + H+ + Phosphatidylserine (dihexadecanoyl, n-C16:0)  (cytosol)
   Genes: WP_066168987.1

24. Phosphatidylserine decarboxylase (n-C16:0), EC 4.1.1.65
   H+ + Phosphatidylserine (dihexadecanoyl, n-C16:0) => CO2 + Phosphatidylethanolamine (dihexadecanoyl, n-C16:0)  (cytosol)
   Genes: WP_066168985.1

25. Phosphatidate phosphatase (n-C16:0), EC 3.1.3.4
   H2O + 1,2-dihexadecanoyl-sn-glycerol 3-phosphate => 1,2-Diacyl-sn-glycerol (dihexadecanoyl, n-C16:0) + Phosphate  (cytosol)
   Genes: WP_066171493.1

26. Diacylglycerol kinase (n-C16:0), EC 2.7.1.107
   1,2-Diacyl-sn-glycerol (dihexadecanoyl, n-C16:0) + ATP => ADP + H+ + 1,2-dihexadecanoyl-sn-glycerol 3-phosphate  (cytosol)
   Genes: WP_066165043.1

27. Glycerol-3-phosphate acyltransferase (C16:1), EC 2.3.1.15
   Glycerol 3-phosphate + Cis-hexadec-9-enoyl-[acyl-carrier protein] (n-C16:1) => 1-hexadec-9-enoyl-sn-glycerol 3-phosphate + Acyl carrier protein  (cytosol)

28. 1-hexadec-7-enoyl-sn-glycerol 3-phosphate O-acyltransferase (n-C16:1), EC 2.3.1.51
   1-hexadec-9-enoyl-sn-glycerol 3-phosphate + Cis-hexadec-9-enoyl-[acyl-carrier protein] (n-C16:1) => Acyl carrier protein + 1,2-dihexadec-9-enoyl-sn-glycerol 3-phosphate  (cytosol)
   Genes: WP_066165033.1 or WP_084247403.1

29. Glycerol-3-phosphate acyltransferase (C18:0), EC 2.3.1.15
   Glycerol 3-phosphate + Octadecanoyl-ACP (n-C18:0ACP) => 1-octadecanoyl-sn-glycerol 3-phosphate + Acyl carrier protein  (cytosol)

30. 1-octadecanoyl-sn-glycerol 3-phosphate O-acyltransferase (n-C18:0), EC 2.3.1.51
   1-octadecanoyl-sn-glycerol 3-phosphate + Octadecanoyl-ACP (n-C18:0ACP) => Acyl carrier protein + 1,2-dioctadecanoyl-sn-glycerol 3-phosphate  (cytosol)
   Genes: WP_066165033.1 or WP_084247403.1

31. Glycerol-3-phosphate acyltransferase (C18:1), EC 2.3.1.15
   Glycerol 3-phosphate + Cis-octadec-11-enoyl-[acyl-carrier protein] (n-C18:1) => 1-octadec-11-enoyl-sn-glycerol 3-phosphate + Acyl carrier protein  (cytosol)

32. 1-octadec-7-enoyl-sn-glycerol 3-phosphate O-acyltransferase (n-C18:1), EC 2.3.1.51
   1-octadec-11-enoyl-sn-glycerol 3-phosphate + Cis-octadec-11-enoyl-[acyl-carrier protein] (n-C18:1) => Acyl carrier protein + 1,2-dioctadec-11-enoyl-sn-glycerol 3-phosphate  (cytosol)
   Genes: WP_066165033.1 or WP_084247403.1

33. Glycerol-3-phosphate dehydrogenase (NAD), EC 1.1.1.94
   Glycerol 3-phosphate + Nicotinamide adenine dinucleotide <=> Dihydroxyacetone phosphate + H+ + Nicotinamide adenine dinucleotide - reduced  (cytosol)
   Genes: WP_066162102.1 or WP_066165845.1 or WP_066170013.1

34. 2-acyl-glycerophospho-ethanolamine acyltransferase (n-C14:1)
   2-Acyl-sn-glycero-3-phosphoethanolamine (n-C14:1) + ATP + Tetradecenoate (n-C14:1) => AMP + Phosphatidylethanolamine (ditetradec-7-enoyl, n-C14:1) + Diphosphate  (cytosol)
   Genes: WP_084247403.1

35. 2-acyl-glycerophospho-glycerol acyltransferase (n-C14:1)
   2-Acyl-sn-glycero-3-phosphoglycerol (n-C14:1) + ATP + Tetradecenoate (n-C14:1) => AMP + Phosphatidylglycerol (ditetradec-7-enoyl, n-C14:1) + Diphosphate  (cytosol)
   Genes: WP_084247403.1

36. Lysophospholipase L2 (2-acylglycerophosphotidate, n-C16:1)
   2-hexadec-9-enoyl-sn-glycerol 3-phosphate + H2O => Glycerol 3-phosphate + 2 H+ + Hexadecenoate (n-C16:1)  (cytosol)

37. 2-acyl-glycerophospho-ethanolamine acyltransferase (n-C16:1)
   2-Acyl-sn-glycero-3-phosphoethanolamine (n-C16:1) + ATP + Hexadecenoate (n-C16:1) => AMP + Phosphatidylethanolamine (dihexadec-9enoyl, n-C16:1) + Diphosphate  (cytosol)
   Genes: WP_084247403.1

38. 2-acyl-glycerophospho-glycerol acyltransferase (n-C16:1)
   2-Acyl-sn-glycero-3-phosphoglycerol (n-C16:1) + ATP + Hexadecenoate (n-C16:1) => AMP + Phosphatidylglycerol (dihexadec-9-enoyl, n-C16:1) + Diphosphate  (cytosol)
   Genes: WP_084247403.1

39. Lysophospholipase L2 (2-acylglycerophosphotidate, n-C18:1)
   2-octadec-11-enoyl-sn-glycerol 3-phosphate + H2O => Glycerol 3-phosphate + 2 H+ + Octadecenoate (n-C18:1)  (cytosol)

40. 2-acyl-glycerophospho-ethanolamine acyltransferase (n-C18:1)
   2-Acyl-sn-glycero-3-phosphoethanolamine (n-C18:1) + ATP + Octadecenoate (n-C18:1) => AMP + Phosphatidylethanolamine (dioctadec-11-enoyl, n-C18:1) + Diphosphate  (cytosol)
   Genes: WP_084247403.1

41. 2-acyl-glycerophospho-glycerol acyltransferase (n-C18:1)
   2-Acyl-sn-glycero-3-phosphoglycerol (n-C18:1) + ATP + Octadecenoate (n-C18:1) => AMP + Phosphatidylglycerol (dioctadec-11-enoyl, n-C18:1) + Diphosphate  (cytosol)
   Genes: WP_084247403.1

42. Lysophospholipase L2 (2-acylglycerophosphoethanolamine, n-C16:0), EC 3.1.1.5
   2-Acyl-sn-glycero-3-phosphoethanolamine (n-C16:0) + H2O => Sn-Glycero-3-phosphoethanolamine + H+ + Hexadecanoate (n-C16:0)  (cytosol)
   Genes: WP_066171155.1

43. Glycerophosphodiester phosphodiesterase (Glycerophosphoethanolamine), EC 3.1.4.46
   Sn-Glycero-3-phosphoethanolamine + H2O => Ethanolamine + Glycerol 3-phosphate + H+  (cytosol)
   Genes: WP_066165901.1 or WP_066170829.1

44. 2-acyl-glycerophospho-ethanolamine acyltransferase (n-C16:0), EC 2.3.1.40
   2-Acyl-sn-glycero-3-phosphoethanolamine (n-C16:0) + ATP + Hexadecanoate (n-C16:0) => AMP + Phosphatidylethanolamine (dihexadecanoyl, n-C16:0) + Diphosphate  (cytosol)
   Genes: WP_084247403.1

45. 2-acyl-glycerophospho-glycerol acyltransferase (n-C16:0)
   2-Acyl-sn-glycero-3-phosphoglycerol (n-C16:0) + ATP + Hexadecanoate (n-C16:0) => AMP + Phosphatidylglycerol (dihexadecanoyl, n-C16:0) + Diphosphate  (cytosol)
   Genes: WP_084247403.1

46. Lysophospholipase L2 (2-acylglycerophosphoethanolamine, n-C18:0), EC 3.1.1.5
   2-Acyl-sn-glycero-3-phosphoethanolamine (n-C18:0) + H2O => Sn-Glycero-3-phosphoethanolamine + H+ + Octadecanoate (n-C18:0)  (cytosol)
   Genes: WP_066171155.1

47. 2-acyl-glycerophospho-ethanolamine acyltransferase (n-C18:0), EC 2.3.1.40
   2-Acyl-sn-glycero-3-phosphoethanolamine (n-C18:0) + ATP + Octadecanoate (n-C18:0) => AMP + Phosphatidylethanolamine (dioctadecanoyl, n-C18:0) + Diphosphate  (cytosol)
   Genes: WP_084247403.1

48. 2-acyl-glycerophospho-glycerol acyltransferase (n-C18:0)
   2-Acyl-sn-glycero-3-phosphoglycerol (n-C18:0) + ATP + Octadecanoate (n-C18:0) => AMP + Phosphatidylglycerol (dioctadecanoyl, n-C18:0) + Diphosphate  (cytosol)
   Genes: WP_084247403.1

49. Phosphatidate phosphatase (periplasmic, n-C12:0)
   H2O + 1,2-didodecanoyl-sn-glycerol 3-phosphate => 1,2-Diacyl-sn-glycerol (didodecanoyl, n-C12:0) + Phosphate  (periplasm)

50. Phosphatidate phosphatase (periplasmic, n-C14:0)
   H2O + 1,2-ditetradecanoyl-sn-glycerol 3-phosphate => 1,2-Diacyl-sn-glycerol (ditetradecanoyl, n-C14:0) + Phosphate  (periplasm)

51. Phosphatidate phosphatase (periplasmic, n-C16:0), EC 3.1.3.4
   H2O + 1,2-dihexadecanoyl-sn-glycerol 3-phosphate => 1,2-Diacyl-sn-glycerol (dihexadecanoyl, n-C16:0) + Phosphate  (periplasm)

52. Phosphatidate phosphatase (periplasmic, n-C18:0)
   H2O + 1,2-dioctadecanoyl-sn-glycerol 3-phosphate => 1,2-Diacyl-sn-glycerol (dioctadecanoyl, n-C18:0) + Phosphate  (periplasm)

53. Phospholipase A1 (phosphatidate, n-C14:1) (periplasm), EC 3.1.1.32
   H2O + 1,2-ditetradec-7-enoyl-sn-glycerol 3-phosphate => 2-tetradec-7-enoyl-sn-glycerol 3-phosphate + Tetradecenoate (n-C14:1)  (periplasm)

54. Phospholipase A1 (phosphatidate, n-C16:1) (periplasm)
   H2O + 1,2-dihexadec-9-enoyl-sn-glycerol 3-phosphate => 2-hexadec-9-enoyl-sn-glycerol 3-phosphate + Hexadecenoate (n-C16:1)  (periplasm)

55. Phospholipase A1 (phosphatidate, n-C18:1) (periplasm)
   H2O + 1,2-dioctadec-11-enoyl-sn-glycerol 3-phosphate => 2-octadec-11-enoyl-sn-glycerol 3-phosphate + Octadecenoate (n-C18:1)  (periplasm)

56. Phospholipase A1 (phosphatidylethanolamine, n-C12:0) (periplasm)
   H2O + Phosphatidylethanolamine (didodecanoyl, n-C12:0) => 2-Acyl-sn-glycero-3-phosphoethanolamine (n-C12:0) + Dodecanoate (n-C12:0) + H+  (periplasm)

57. Phospholipase A1 (phosphatidylethanolamine, n-C14:0) (periplasm)
   H2O + Phosphatidylethanolamine (ditetradecanoyl, n-C14:0) => 2-Acyl-sn-glycero-3-phosphoethanolamine (n-C14:0) + H+ + Tetradecanoate (n-C14:0)  (periplasm)

58. Phospholipase A1 (phosphatidylethanolamine, n-C14:1) (periplasm)
   H2O + Phosphatidylethanolamine (ditetradec-7-enoyl, n-C14:1) => 2-Acyl-sn-glycero-3-phosphoethanolamine (n-C14:1) + H+ + Tetradecenoate (n-C14:1)  (periplasm)

59. Phospholipase A1 (phosphatidylethanolamine, n-C16:0) (periplasm), EC 3.1.1.32
   H2O + Phosphatidylethanolamine (dihexadecanoyl, n-C16:0) => 2-Acyl-sn-glycero-3-phosphoethanolamine (n-C16:0) + H+ + Hexadecanoate (n-C16:0)  (periplasm)

60. Phospholipase A1 (phosphatidylethanolamine, n-C16:1) (periplasm)
   H2O + Phosphatidylethanolamine (dihexadec-9enoyl, n-C16:1) => 2-Acyl-sn-glycero-3-phosphoethanolamine (n-C16:1) + H+ + Hexadecenoate (n-C16:1)  (periplasm)

61. Phospholipase A1 (phosphatidylethanolamine, n-C18:0) (periplasm), EC 3.1.1.32
   H2O + Phosphatidylethanolamine (dioctadecanoyl, n-C18:0) => 2-Acyl-sn-glycero-3-phosphoethanolamine (n-C18:0) + H+ + Octadecanoate (n-C18:0)  (periplasm)

62. Phospholipase A1 (phosphatidylethanolamine, n-C18:1) (periplasm)
   H2O + Phosphatidylethanolamine (dioctadec-11-enoyl, n-C18:1) => 2-Acyl-sn-glycero-3-phosphoethanolamine (n-C18:1) + H+ + Octadecenoate (n-C18:1)  (periplasm)

63. Phospholipase A1 (phosphatidylglycerol, n-C12:0) (periplasm)
   H2O + Phosphatidylglycerol (didodecanoyl, n-C12:0) => 2-Acyl-sn-glycero-3-phosphoglycerol (n-C12:0) + Dodecanoate (n-C12:0) + H+  (periplasm)

64. Phospholipase A1 (phosphatidylglycerol, n-C14:0) (periplasm)
   H2O + Phosphatidylglycerol (ditetradecanoyl, n-C14:0) => 2-Acyl-sn-glycero-3-phosphoglycerol (n-C14:0) + H+ + Tetradecanoate (n-C14:0)  (periplasm)

65. Phospholipase A1 (phosphatidylglycerol, n-C14:1) (periplasm)
   H2O + Phosphatidylglycerol (ditetradec-7-enoyl, n-C14:1) => 2-Acyl-sn-glycero-3-phosphoglycerol (n-C14:1) + H+ + Tetradecenoate (n-C14:1)  (periplasm)

66. Phospholipase A1 (phosphatidylglycerol, n-C16:0) (periplasm)
   H2O + Phosphatidylglycerol (dihexadecanoyl, n-C16:0) => 2-Acyl-sn-glycero-3-phosphoglycerol (n-C16:0) + H+ + Hexadecanoate (n-C16:0)  (periplasm)

67. Phospholipase A1 (phosphatidylglycerol, n-C16:1) (periplasm)
   H2O + Phosphatidylglycerol (dihexadec-9-enoyl, n-C16:1) => 2-Acyl-sn-glycero-3-phosphoglycerol (n-C16:1) + H+ + Hexadecenoate (n-C16:1)  (periplasm)

68. Phospholipase A1 (phosphatidylglycerol, n-C18:0) (periplasm)
   H2O + Phosphatidylglycerol (dioctadecanoyl, n-C18:0) => 2-Acyl-sn-glycero-3-phosphoglycerol (n-C18:0) + H+ + Octadecanoate (n-C18:0)  (periplasm)

69. Phospholipase A1 (phosphatidylglycerol, n-C18:1) (periplasm)
   H2O + Phosphatidylglycerol (dioctadec-11-enoyl, n-C18:1) => 2-Acyl-sn-glycero-3-phosphoglycerol (n-C18:1) + H+ + Octadecenoate (n-C18:1)  (periplasm)

70. CDP-Diacylglycerol pyrophostatase (C16:0, C19:0)
   H2O + Cdp diacylglycerol (C16:0, C19:0) => CMP + 2 H+ + 1,2-sn-glycerol 3-phosphate  (cytosol)

71. CDP-diacylglycerol synthetase (C16:0, C19:0)
   CTP + H+ + 1,2-sn-glycerol 3-phosphate => Diphosphate + Cdp diacylglycerol (C16:0, C19:0)  (cytosol)
   Genes: WP_066168058.1

72. CDAPPA190
   H2O + Cdp diacylglycerol (C19:0, C19:0) => CMP + 2 H+ + 1,2-sn-glycerol 3-phosphate  (cytosol)

73. DASYN190190
   CTP + H+ + 1,2-sn-glycerol 3-phosphate => Diphosphate + Cdp diacylglycerol (C19:0, C19:0)  (cytosol)
   Genes: WP_066168058.1

Genes: WP_084247403.1, WP_066162775.1, WP_066165033.1, WP_066169488.1, WP_066167570.1, WP_066165043.1, WP_066167987.1, WP_066168058.1, WP_066169628.1, WP_066162102.1, WP_066165845.1, WP_066170013.1, WP_066165901.1, WP_066170829.1, WP_066171155.1, WP_066171493.1, WP_066168985.1, WP_066168987.1

Subsystem: Glycerophospholipid metabolism